Protein glycosylation in Terrapene triunguis

Class: Protein modification. Proteins placed by automatic annotation (unreviewed entries).

Member: alpha-1,3-mannosyl-glycoprotein 2-beta-N-acetylglucosaminyltransferase (EC 2.4.1.101). Genes: MGAT1 (A0A674ISG9)
  N(4)-(alpha-D-Man-(1->3)-[alpha-D-Man-(1->3)-[alpha-D-Man-(1->6)]-alpha-D-Man-(1->6)]-beta-D-Man-(1->4)-beta-D-GlcNAc-(1->4)-beta-D-GlcNAc)-L-asparaginyl-[protein] (N-glucan mannose isomer 5A1,2) + UDP-N-acetyl-alpha-D-glucosamine = N(4)-{beta-D-GlcNAc-(1->2)-alpha-D-Man-(1->3)-[alpha-D-Man-(1->3)-[alpha-D-Man-(1->6)]-alpha-D-Man-(1->6)]-beta-D-Man-(1->4)-beta-D-GlcNAc-(1->4)-beta-D-GlcNAc}-L-asparaginyl-[protein] + UDP + H(+) [RHEA:11456]
Member: alpha-1,6-mannosyl-glycoprotein 2-beta-N-acetylglucosaminyltransferase (EC 2.4.1.143). Genes: MGAT2 (A0A674IMQ0)
  an N(4)-{beta-D-GlcNAc-(1->2)-alpha-D-Man-(1->3)-[alpha-D-Man-(1->6)]-beta-D-Man-(1->4)-beta-D-GlcNAc-(1->4)-beta-D-GlcNAc}-L-asparaginyl-[protein] + UDP-N-acetyl-alpha-D-glucosamine = N(4)-{beta-D-GlcNAc-(1->2)-alpha-D-Man-(1->3)-[beta-D-GlcNAc-(1->2)-alpha-D-Man-(1->6)]-beta-D-Man-(1->4)-beta-D-GlcNAc-(1->4)-beta-D-GlcNAc}-L-asparaginyl-[protein] + UDP + H(+) [RHEA:12941]
Member: glycoprotein 6-alpha-L-fucosyltransferase (EC 2.4.1.68). Genes: FUT8 (A0A674I2P5)
  N(4)-{beta-D-GlcNAc-(1->2)-alpha-D-Man-(1->3)-[beta-D-GlcNAc-(1->2)-alpha-D-Man-(1->6)]-beta-D-Man-(1->4)-beta-D-GlcNAc-(1->4)-beta-D-GlcNAc}-L-asparaginyl-[protein] + GDP-beta-L-fucose = an N(4)-{beta-D-GlcNAc-(1->2)-alpha-D-Man-(1->3)-[beta-D-GlcNAc-(1->2)-alpha-D-Man-(1->6)]-beta-D-Man-(1->4)-beta-D-GlcNAc-(1->4)-[alpha-L-Fuc-(1->6)]-beta-D-GlcNAc}-L-asparaginyl-[protein] + GDP + H(+) [RHEA:12985]
Member: UDP-N-acetylglucosamine--dolichyl-phosphate N-acetylglucosaminephosphotransferase (EC 2.7.8.15). Genes: DPAGT1 (A0A674J338)
  a di-trans,poly-cis-dolichyl phosphate + UDP-N-acetyl-alpha-D-glucosamine = an N-acetyl-alpha-D-glucosaminyl-diphospho-di-trans,poly-cis-dolichol + UMP [RHEA:13289]
Member: dolichyldiphosphatase (EC 3.6.1.43). Genes: DOLPP1 (A0A674KD50)
  a di-trans,poly-cis-dolichyl diphosphate + H2O = a di-trans,poly-cis-dolichyl phosphate + phosphate + H(+) [RHEA:14385]
Member: xylosylprotein 4-beta-galactosyltransferase (EC 2.4.1.133). Genes: B4GALT7 (A0A674JYM5)
  3-O-(beta-D-xylosyl)-L-seryl-[protein] + UDP-alpha-D-galactose = 3-O-(beta-D-galactosyl-(1->4)-beta-D-xylosyl)-L-seryl-[protein] + UDP + H(+) [RHEA:15297]
Member: N-acetylgalactosaminide beta-1,3-galactosyltransferase (EC 2.4.1.122). Genes: ENSTMTG00000004749.1 (A0A674IEG7), C1GALT1 (A0A674IIS8), LOC112123665 (A0A674JYD5)
  an N-acetyl-alpha-D-galactosaminyl derivative + UDP-alpha-D-galactose = a beta-D-galactosyl-(1->3)-N-acetyl-alpha-D-galactosaminyl derivative + UDP + H(+) [RHEA:15621]
Member: glucuronosyl-N-acetylglucosaminyl-proteoglycan 4-alpha-N-acetylglucosaminyltransferase (EC 2.4.1.224). Genes: EXTL1 (A0A674JBQ2)
  3-O-{[(1->4)-beta-D-GlcA-(1->4)-alpha-D-GlcNAc](n)-(1->4)-beta-D-GlcA-(1->3)-beta-D-Gal-(1->3)-beta-D-Gal-(1->4)-beta-D-Xyl}-L-seryl-[protein] + UDP-N-acetyl-alpha-D-glucosamine = 3-O-{alpha-D-GlcNAc-[(1->4)-beta-D-GlcA-(1->4)-alpha-D-GlcNAc](n)-(1->4)-beta-D-GlcA-(1->3)-beta-D-Gal-(1->3)-beta-D-Gal-(1->4)-beta-D-Xyl}-L-seryl-[protein] + UDP + H(+) [RHEA:16213]
Member: alpha-1,6-mannosyl-glycoprotein 6-beta-N-acetylglucosaminyltransferase (EC 2.4.1.155). Genes: MGAT5 (A0A674JBH9), MGAT5B (A0A674JYS0)
  N(4)-{beta-D-GlcNAc-(1->2)-[beta-D-GlcNAc-(1->4)]-alpha-D-Man-(1->3)-[beta-D-GlcNAc-(1->2)-alpha-D-Man-(1->6)]-beta-D-Man-(1->4)-beta-D-GlcNAc-(1->4)-beta-D-GlcNAc}-L-asparaginyl-[protein] + UDP-N-acetyl-alpha-D-glucosamine = N(4)-{beta-D-GlcNAc-(1->2)-[beta-D-GlcNAc-(1->4)]-alpha-D-Man-(1->3)-[beta-D-GlcNAc-(1->2)-[beta-D-GlcNAc-(1->6)]-alpha-D-Man-(1->6)]-beta-D-Man-(1->4)-beta-D-GlcNAc-(1->4)-beta-D-GlcNAc}-L-asparaginyl-[protein] + UDP + H(+) [RHEA:16921]
Member: dolichyl-phosphate-mannose--protein mannosyltransferase (EC 2.4.1.109). Genes: POMT2 (A0A674JRP2), POMT1 (A0A674JW50)
  a di-trans,poly-cis-dolichyl beta-D-mannosyl phosphate + L-seryl-[protein] = 3-O-(alpha-D-mannosyl)-L-seryl-[protein] + a di-trans,poly-cis-dolichyl phosphate + H(+) [RHEA:17377]
  a di-trans,poly-cis-dolichyl beta-D-mannosyl phosphate + L-threonyl-[protein] = 3-O-(alpha-D-mannosyl)-L-threonyl-[protein] + a di-trans,poly-cis-dolichyl phosphate + H(+) [RHEA:53396]
Member: N-acetyllactosamine synthase (EC 2.4.1.90). Genes: B4GALT2 (A0A674HZJ6), LOC112105555 (A0A674IBK0), B4GALT4 (A0A674IEE4), B4GALT1 (A0A674IKM2)
  N-acetyl-D-glucosamine + UDP-alpha-D-galactose = beta-D-galactosyl-(1->4)-N-acetyl-D-glucosamine + UDP + H(+) [RHEA:17745]
Member: N-acetyllactosamine synthase (EC 2.4.1.90); neolactotriaosylceramide beta-1,4-galactosyltransferase (EC 2.4.1.275); beta-N-acetylglucosaminylglycopeptide beta-1,4-galactosyltransferase (EC 2.4.1.38). Genes: B4GALT3 (A0A674IJ12)
  N-acetyl-D-glucosamine + UDP-alpha-D-galactose = beta-D-galactosyl-(1->4)-N-acetyl-D-glucosamine + UDP + H(+) [RHEA:17745]
  a beta-D-GlcNAc-(1->3)-beta-D-Gal-(1->4)-beta-D-Glc-(1<->1)-Cer(d18:1(4E)) + UDP-alpha-D-galactose = a neolactoside nLc4Cer(d18:1(4E)) + UDP + H(+) [RHEA:31499]
  an N-acetyl-beta-D-glucosaminyl derivative + UDP-alpha-D-galactose = a beta-D-galactosyl-(1->4)-N-acetyl-beta-D-glucosaminyl derivative + UDP + H(+) [RHEA:22932]
  a beta-D-glucosylceramide + UDP-alpha-D-galactose = a beta-D-galactosyl-(1->4)-beta-D-glucosyl-(1<->1)-ceramide + UDP + H(+) [RHEA:62552]
  a neolactoside IV(3)-beta-GlcNAc-nLc4Cer + UDP-alpha-D-galactose = a neolactoside nLc6Cer + UDP + H(+) [RHEA:62548]
Member: dolichyl-phosphate beta-D-mannosyltransferase (EC 2.4.1.83). Genes: DPM1 (A0A674I323)
  a di-trans,poly-cis-dolichyl phosphate + GDP-alpha-D-mannose = a di-trans,poly-cis-dolichyl beta-D-mannosyl phosphate + GDP [RHEA:21184]
Member: dolichyl-diphosphooligosaccharide--protein glycotransferase (EC 2.4.99.18). Genes: STT3A (A0A674IIG1), STT3B (A0A674KHZ8)
  a di-trans,poly-cis-dolichyl diphosphooligosaccharide + L-asparaginyl-[protein] = N(4)-(oligosaccharide-(1->4)-N-acetyl-beta-D-glucosaminyl-(1->4)-N-acetyl-beta-D-glucosaminyl)-L-asparaginyl-[protein] + a di-trans,poly-cis-dolichyl diphosphate + H(+) [RHEA:22980]
Member: galactosylgalactosylxylosylprotein 3-beta-glucuronosyltransferase (EC 2.4.1.135). Genes: ENSTMTG00000004547.1 (A0A674IDU7), B3GAT1 (A0A674IHI4), B3GAT3 (A0A674J609), B3GAT2 (A0A674KD16)
  3-O-(beta-D-galactosyl-(1->3)-beta-D-galactosyl-(1->4)-beta-D-xylosyl)-L-seryl-[protein] + UDP-alpha-D-glucuronate = 3-O-(beta-D-GlcA-(1->3)-beta-D-Gal-(1->3)-beta-D-Gal-(1->4)-beta-D-Xyl)-L-seryl-[protein] + UDP + H(+) [RHEA:24168]
Member: GDP-Man:Man1GlcNAc2-PP-dolichol alpha-1,3-mannosyltransferase (EC 2.4.1.132); GDP-Man:Man2GlcNAc2-PP-dolichol alpha-1,6-mannosyltransferase (EC 2.4.1.257). Genes: ALG2 (A0A674J890)
  a beta-D-Man-(1->4)-beta-D-GlcNAc-(1->4)-alpha-D-GlcNAc-diphospho-di-trans,poly-cis-dolichol + GDP-alpha-D-mannose = an alpha-D-Man-(1->3)-beta-D-Man-(1->4)-beta-D-GlcNAc-(1->4)-alpha-D-GlcNAc-diphospho-di-trans,poly-cis-dolichol + GDP + H(+) [RHEA:29515]
  an alpha-D-Man-(1->3)-beta-D-Man-(1->4)-beta-D-GlcNAc-(1->4)-alpha-D-GlcNAc-diphospho-di-trans,poly-cis-dolichol + GDP-alpha-D-mannose = an alpha-D-Man-(1->3)-[alpha-D-Man-(1->6)]-beta-D-Man-(1->4)-beta-D-GlcNAc-(1->4)-alpha-D-GlcNAc-diphospho-di-trans,poly-cis-dolichol + GDP + H(+) [RHEA:29519]
  an alpha-D-Man-(1->6)-beta-D-Man-(1->4)-beta-D-GlcNAc-(1->4)-alpha-D-GlcNAc-diphospho-di-trans,poly-cis-dolichol + GDP-alpha-D-mannose = an alpha-D-Man-(1->3)-[alpha-D-Man-(1->6)]-beta-D-Man-(1->4)-beta-D-GlcNAc-(1->4)-alpha-D-GlcNAc-diphospho-di-trans,poly-cis-dolichol + GDP + H(+) [RHEA:79027]
  a beta-D-Man-(1->4)-beta-D-GlcNAc-(1->4)-alpha-D-GlcNAc-diphospho-di-trans,poly-cis-dolichol + GDP-alpha-D-mannose = an alpha-D-Man-(1->6)-beta-D-Man-(1->4)-beta-D-GlcNAc-(1->4)-alpha-D-GlcNAc-diphospho-di-trans,poly-cis-dolichol + GDP + H(+) [RHEA:79023]
Member: GDP-Man:Man3GlcNAc2-PP-dolichol alpha-1,2-mannosyltransferase (EC 2.4.1.131). Genes: LOC113406779 (A0A674K7N8)
  an alpha-D-Man-(1->3)-[alpha-D-Man-(1->6)]-beta-D-Man-(1->4)-beta-D-GlcNAc-(1->4)-alpha-D-GlcNAc-diphospho-di-trans,poly-cis-dolichol + 2 GDP-alpha-D-mannose = an alpha-D-Man-(1->2)-alpha-D-Man-(1->2)-alpha-D-Man-(1->3)-[alpha-D-Man-(1->6)]-beta-D-Man-(1->4)-beta-D-GlcNAc-(1->4)-alpha-D-GlcNAc-diphospho-di-trans,poly-cis-dolichol + 2 GDP + 2 H(+) [RHEA:29523]
Member: dolichyl-P-Man:Man5GlcNAc2-PP-dolichol alpha-1,3-mannosyltransferase (EC 2.4.1.258). Genes: ALG3 (A0A674J867)
  an alpha-D-Man-(1->2)-alpha-D-Man-(1->2)-alpha-D-Man-(1->3)-[alpha-D-Man-(1->6)]-beta-D-Man-(1->4)-beta-D-GlcNAc-(1->4)-alpha-D-GlcNAc-diphospho-di-trans,poly-cis-dolichol + a di-trans,poly-cis-dolichyl beta-D-mannosyl phosphate = an alpha-D-Man-(1->2)-alpha-D-Man-(1->2)-alpha-D-Man-(1->3)-[alpha-D-Man-(1->3)-alpha-D-Man-(1->6)]-beta-D-Man-(1->4)-beta-D-GlcNAc-(1->4)-alpha-D-GlcNAc-diphospho-di-trans,poly-cis-dolichol + a di-trans,poly-cis-dolichyl phosphate + H(+) [RHEA:29527]
Member: dolichyl-P-Man:Man7GlcNAc2-PP-dolichol alpha-1,6-mannosyltransferase (EC 2.4.1.260). Genes: ALG12 (A0A674JXB7)
  an alpha-D-Man-(1->2)-alpha-D-Man-(1->2)-alpha-D-Man-(1->3)-[alpha-D-Man-(1->2)-alpha-D-Man-(1->3)-alpha-D-Man-(1->6)]-beta-D-Man-(1->4)-beta-D-GlcNAc-(1->4)-alpha-D-GlcNAc-diphospho-di-trans,poly-cis-dolichol + a di-trans,poly-cis-dolichyl beta-D-mannosyl phosphate = an alpha-D-Man-(1->2)-alpha-D-Man-(1->2)-alpha-D-Man-(1->3)-[alpha-D-Man-(1->2)-alpha-D-Man-(1->3)-[alpha-D-Man-(1->6)]-alpha-D-Man-(1->6)]-beta-D-Man-(1->4)-beta-D-GlcNAc-(1->4)-alpha-D-GlcNAc-diphospho-di-trans,poly-cis-dolichol + a di-trans,poly-cis-dolichyl phosphate + H(+) [RHEA:29535]
Member: dolichyl-P-Glc:Man9GlcNAc2-PP-dolichol alpha-1,3-glucosyltransferase (EC 2.4.1.267). Genes: LOC113407316 (A0A674K9Y6)
  an alpha-D-Man-(1->2)-alpha-D-Man-(1->2)-alpha-D-Man-(1->3)-[alpha-D-Man-(1->2)-alpha-D-Man-(1->3)-[alpha-D-Man-(1->2)-alpha-D-Man-(1->6)]-alpha-D-Man-(1->6)]-beta-D-Man-(1->4)-beta-D-GlcNAc-(1->4)-alpha-D-GlcNAc-diphospho-di-trans,poly-cis-dolichol + a di-trans,poly-cis-dolichyl beta-D-glucosyl phosphate = an alpha-D-Glc-(1->3)-alpha-D-Man-(1->2)-alpha-D-Man-(1->2)-alpha-D-Man-(1->3)-[alpha-D-Man-(1->2)-alpha-D-Man-(1->3)-[alpha-D-Man-(1->2)-alpha-D-Man-(1->6)]-alpha-D-Man-(1->6)]-beta-D-Man-(1->4)-beta-D-GlcNAc-(1->4)-alpha-D-GlcNAc-diphospho-di-trans,poly-cis-dolichol + a di-trans,poly-cis-dolichyl phosphate + H(+) [RHEA:30635]
Member: glucosylceramide beta-1,4-galactosyltransferase (EC 2.4.1.274). Genes: B4GALT5 (A0A674I072), B4GALT6 (A0A674IBS3)
  a beta-D-glucosyl-(1<->1')-N-acylsphing-4-enine + UDP-alpha-D-galactose = a beta-D-Gal-(1->4)-beta-D-Glc-(1<->1)-Cer(d18:1(4E)) + UDP + H(+) [RHEA:31495]
Member: protein O-mannose beta-1,4-N-acetylglucosaminyltransferase (EC 2.4.1.312). Genes: POMGNT2 (A0A674KF23)
  3-O-(alpha-D-mannosyl)-L-threonyl-[protein] + UDP-N-acetyl-alpha-D-glucosamine = 3-O-(N-acetyl-beta-D-glucosaminyl-(1->4)-alpha-D-mannosyl)-L-threonyl-[protein] + UDP + H(+) [RHEA:37663]
Member. Genes: B4GAT1 (A0A674JV50)
  3-O-[beta-D-Xyl-(1->4)-Rib-ol-P-Rib-ol-P-3-beta-D-GalNAc-(1->3)-beta-D-GlcNAc-(1->4)-(O-6-P-alpha-D-Man)]-Thr-[protein] + UDP-alpha-D-glucuronate = 3-O-[beta-D-GlcA-(1->3)-beta-D-Xyl-(1->4)-Rib-ol-P-Rib-ol-P-3-beta-D-GalNAc-(1->3)-beta-D-GlcNAc-(1->4)-(O-6-P-alpha-D-Man)]-Thr-[protein] + UDP + H(+) [RHEA:46860]
Member. Genes: LOC112124314 (A0A674J2E5), ENSTMTG00000020096.1 (A0A674K1M6), ENSTMTG00000020107.1 (A0A674K3T3)
  a ganglioside GM1 + GDP-beta-L-fucose = a ganglioside Fuc-GM1 + GDP + H(+) [RHEA:48292]
Member: polypeptide N-acetylgalactosaminyltransferase (EC 2.4.1.41). Genes: GALNT6 (A0A674IAP6), GALNTL6 (A0A674ICW7), GALNT10 (A0A674IDY9), GALNT16 (A0A674IYG5), GALNT14 (A0A674JDK0), GALNT11 (A0A674JN74), GALNT2 (A0A674K9R4)
  L-threonyl-[protein] + UDP-N-acetyl-alpha-D-galactosamine = a 3-O-[N-acetyl-alpha-D-galactosaminyl]-L-threonyl-[protein] + UDP + H(+) [RHEA:52424]
  L-seryl-[protein] + UDP-N-acetyl-alpha-D-galactosamine = a 3-O-[N-acetyl-alpha-D-galactosaminyl]-L-seryl-[protein] + UDP + H(+) [RHEA:23956]
Member: ditrans,polycis-polyprenyl diphosphate synthase [(2E,6E)-farnesyl diphosphate specific] (EC 2.5.1.87). Genes: NUS1 (A0A674HZ81)
  n isopentenyl diphosphate + (2E,6E)-farnesyl diphosphate = a di-trans,poly-cis-polyprenyl diphosphate + n diphosphate [RHEA:53008]
Member: D-ribitol-5-phosphate cytidylyltransferase (EC 2.7.7.40). Genes: CRPPA (A0A674IE79)
  D-ribose 5-phosphate + CTP + H(+) = CDP-D-ribose + diphosphate [RHEA:53872]
  D-ribitol 5-phosphate + CTP + H(+) = CDP-L-ribitol + diphosphate [RHEA:12456]
  D-ribulose 5-phosphate + CTP + H(+) = CDP-D-ribulose + diphosphate [RHEA:53612]
Member. Genes: POMGNT1 (A0A674J5X8)
  3-O-(alpha-D-mannosyl)-L-threonyl-[protein] + UDP-N-acetyl-alpha-D-glucosamine = 3-O-(N-acetyl-beta-D-glucosaminyl-(1->2)-alpha-D-mannosyl)-L-threonyl-[protein] + UDP + H(+) [RHEA:54128]
Member. Genes: FUT7 (A0A674IK94)
  an N-acetyl-alpha-neuraminyl-(2->3)-beta-D-galactosyl-(1->4)-N-acetyl-beta-D-glucosaminyl derivative + GDP-beta-L-fucose = an alpha-Neu5Ac-(2->3)-beta-D-Gal-(1->4)-[alpha-L-Fuc-(1->3)]-beta-D-GlcNAc derivative + GDP + H(+) [RHEA:56076]
Member: 4-galactosyl-N-acetylglucosaminide 3-alpha-L-fucosyltransferase (EC 2.4.1.152); 3-galactosyl-N-acetylglucosaminide 4-alpha-L-fucosyltransferase (EC 2.4.1.65). Genes: LOC112108652 (A0A674KFN8)
  an N-acetyl-alpha-neuraminyl-(2->3)-beta-D-galactosyl-(1->4)-N-acetyl-beta-D-glucosaminyl derivative + GDP-beta-L-fucose = an alpha-Neu5Ac-(2->3)-beta-D-Gal-(1->4)-[alpha-L-Fuc-(1->3)]-beta-D-GlcNAc derivative + GDP + H(+) [RHEA:56076]
  a beta-D-galactosyl-(1->4)-N-acetyl-beta-D-glucosaminyl derivative + GDP-beta-L-fucose = a beta-D-galactosyl-(1->4)-[alpha-L-fucosyl-(1->3)]-N-acetyl-beta-D-glucosaminyl derivative + GDP + H(+) [RHEA:14257]
  an alpha-Neu5Ac-(2->3)-beta-D-Gal-(1->4)-beta-D-GlcNAc-(1->3)-beta-D-Gal-(1->4)-[alpha-L-Fuc-(1->3)]-beta-D-GlcNAc derivative + GDP-beta-L-fucose = an alpha-Neu5Ac-(2->3)-beta-D-Gal-(1->4)-[alpha-L-Fuc-(1->3)]-beta-D-GlcNAc-(1->3)-beta-D-Gal-(1->4)-[alpha-L-Fuc-(1->3)]-beta-D-GlcNAc derivative + GDP + H(+) [RHEA:52864]
  beta-D-galactosyl-(1->4)-N-acetyl-D-glucosamine + GDP-beta-L-fucose = beta-D-galactosyl-(1->4)-[alpha-L-fucosyl-(1->3)]-N-acetyl-D-glucosamine + GDP + H(+) [RHEA:62824]
  a beta-D-galactosyl-(1->3)-N-acetyl-beta-D-glucosaminyl derivative + GDP-beta-L-fucose = a beta-D-galactosyl-(1->3)-[alpha-L-fucosyl-(1->4)]-N-acetyl-beta-D-glucosaminyl derivative + GDP + H(+) [RHEA:23628]
  an alpha-Neu5Ac-(2->3)-beta-D-Gal-(1->3)-D-GlcNAc derivative + GDP-beta-L-fucose = an alpha-Neu5Ac-(2->3)-beta-D-Gal-(1->3)-[alpha-L-Fuc-(1->4)]-beta-D-GlcNAc derivative + GDP + H(+) [RHEA:62904]
Member: 4-galactosyl-N-acetylglucosaminide 3-alpha-L-fucosyltransferase (EC 2.4.1.152). Genes: FUT9 (A0A674I1E0)
  an N-acetyl-alpha-neuraminyl-(2->3)-beta-D-galactosyl-(1->4)-N-acetyl-beta-D-glucosaminyl derivative + GDP-beta-L-fucose = an alpha-Neu5Ac-(2->3)-beta-D-Gal-(1->4)-[alpha-L-Fuc-(1->3)]-beta-D-GlcNAc derivative + GDP + H(+) [RHEA:56076]
  a beta-D-galactosyl-(1->4)-N-acetyl-beta-D-glucosaminyl derivative + GDP-beta-L-fucose = a beta-D-galactosyl-(1->4)-[alpha-L-fucosyl-(1->3)]-N-acetyl-beta-D-glucosaminyl derivative + GDP + H(+) [RHEA:14257]
  an alpha-Neu5Ac-(2->3)-beta-D-Gal-(1->4)-beta-D-GlcNAc-(1->3)-beta-D-Gal-(1->4)-beta-D-GlcNAc derivative + GDP-beta-L-fucose = an alpha-Neu5Ac-(2->3)-beta-D-Gal-(1->4)-beta-D-GlcNAc-(1->3)-beta-D-Gal-(1->4)-[alpha-L-Fuc-(1->3)]-beta-D-GlcNAc derivative + GDP + H(+) [RHEA:68044]
  a neolactoside nLc4Cer + GDP-beta-L-fucose = a neolactoside III(3)-alpha-Fuc-nLc4Cer + GDP + H(+) [RHEA:48376]
  an alpha-L-Fuc-(1->2)-beta-D-Gal-(1->4)-beta-D-GlcNAc derivative + GDP-beta-L-fucose = an alpha-L-Fuc-(1->2)-beta-D-Gal-(1->4)-[alpha-L-Fuc-(1->3)]-beta-D-GlcNAc derivative + GDP + H(+) [RHEA:77191]
  alpha-D-galactosyl-(1->3)-beta-D-galactosyl-(1->4)-N-acetyl-beta-D-glucosaminyl-(1->3)-beta-D-galactosyl-(1->4)-beta-D-glucosyl-(1<->1')-ceramide + GDP-beta-L-fucose = a neolactoside IV(3)-alpha-Gal,III(3)-alpha-Fuc-nLc4Cer + GDP + H(+) [RHEA:48380]
  alpha-N-glycoloylneuraminosyl-(2->3)-beta-D-galactosyl-(1->4)-N-acetyl-beta-D-glucosaminyl-(1->3)-beta-D-galactosyl-(1->4)-N-acetyl-beta-D-glucosaminyl-(1->3)-beta-D-galactosyl-(1->4)-beta-D-glucosyl-(1<->1')-ceramide + GDP-beta-L-fucose = alpha-N-glycoloylneuraminosyl-(2->3)-beta-D-galactosyl-(1->4)-N-acetyl-beta-D-glucosaminyl-(1->3)-beta-D-galactosyl-(1->4)-[alpha-L-fucosyl-(1->3)]-N-acetyl-beta-D-glucosaminyl-(1->3)-beta-D-galactosyl-(1->4)-beta-D-glucosyl-(1<->1')-ceramide + GDP + H(+) [RHEA:48388]
  beta-D-Gal-(1->4)-beta-D-GlcNAc-(1->3)-beta-D-Gal-(1->4)-D-Glc + GDP-beta-L-fucose = beta-D-Gal-(1->4)-[alpha-L-Fuc-(1->3)]-beta-D-GlcNAc-(1->3)-beta-D-Gal-(1->4)-D-Glc + GDP + H(+) [RHEA:77187]
Member: 4-galactosyl-N-acetylglucosaminide 3-alpha-L-fucosyltransferase (EC 2.4.1.152). Genes: FUT4 (A0A674K7Q3)
  an N-acetyl-alpha-neuraminyl-(2->3)-beta-D-galactosyl-(1->4)-N-acetyl-beta-D-glucosaminyl derivative + GDP-beta-L-fucose = an alpha-Neu5Ac-(2->3)-beta-D-Gal-(1->4)-[alpha-L-Fuc-(1->3)]-beta-D-GlcNAc derivative + GDP + H(+) [RHEA:56076]
  a beta-D-galactosyl-(1->4)-N-acetyl-beta-D-glucosaminyl derivative + GDP-beta-L-fucose = a beta-D-galactosyl-(1->4)-[alpha-L-fucosyl-(1->3)]-N-acetyl-beta-D-glucosaminyl derivative + GDP + H(+) [RHEA:14257]
  an alpha-Neu5Ac-(2->3)-beta-D-Gal-(1->4)-beta-D-GlcNAc-(1->3)-beta-D-Gal-(1->4)-beta-D-GlcNAc derivative + GDP-beta-L-fucose = an alpha-Neu5Ac-(2->3)-beta-D-Gal-(1->4)-beta-D-GlcNAc-(1->3)-beta-D-Gal-(1->4)-[alpha-L-Fuc-(1->3)]-beta-D-GlcNAc derivative + GDP + H(+) [RHEA:68044]
  an alpha-Neu5Ac-(2->3)-beta-D-Gal-(1->4)-beta-D-GlcNAc6S derivative + GDP-beta-L-fucose = an alpha-Neu5Ac-(2->3)-beta-D-Gal-(1->4)-[alpha-L-Fuc-(1->3)]-beta-D-GlcNAc6S derivative + GDP + H(+) [RHEA:62004]
Member. Genes: UGGT1 (A0A674IUK9), UGGT2 (A0A674K6U8)
  N(4)-(alpha-D-Man-(1->2)-alpha-D-Man-(1->2)-alpha-D-Man-(1->3)-[alpha-D-Man-(1->2)-alpha-D-Man-(1->3)-[alpha-D-Man-(1->2)-alpha-D-Man-(1->6)]-alpha-D-Man-(1->6)]-beta-D-Man-(1->4)-beta-D-GlcNAc-(1->4)-beta-D-GlcNAc)-L-asparaginyl-[protein] (N-glucan mannose isomer 9A1,2,3B1,2,3) + UDP-alpha-D-glucose = N(4)-(alpha-D-Glc-(1->3)-alpha-D-Man-(1->2)-alpha-D-Man-(1->2)-alpha-D-Man-(1->3)-[alpha-D-Man-(1->2)-alpha-D-Man-(1->3)-[alpha-D-Man-(1->2)-alpha-D-Man-(1->6)]-alpha-D-Man-(1->6)]-beta-D-Man-(1->4)-beta-D-GlcNAc-(1->4)-beta-D-GlcNAc)-L-asparaginyl-[protein] + UDP + H(+) [RHEA:61304]
Member: peptide-O-fucosyltransferase (EC 2.4.1.221). Genes: LOC112114289 (A0A674K522)
  L-seryl-[protein] + GDP-beta-L-fucose = 3-O-(alpha-L-fucosyl)-L-seryl-[protein] + GDP + H(+) [RHEA:63644]
  L-threonyl-[protein] + GDP-beta-L-fucose = 3-O-(alpha-L-fucosyl)-L-threonyl-[protein] + GDP + H(+) [RHEA:70491]
Member: peptide-O-fucosyltransferase (EC 2.4.1.221). Genes: POFUT1 (A0A674J549), FUT11 (A0A674KBJ7)
  L-threonyl-[protein] + GDP-beta-L-fucose = 3-O-(alpha-L-fucosyl)-L-threonyl-[protein] + GDP + H(+) [RHEA:70491]
  L-seryl-[protein] + GDP-beta-L-fucose = 3-O-(alpha-L-fucosyl)-L-seryl-[protein] + GDP + H(+) [RHEA:63644]
Member: polyprenal reductase (EC 1.3.1.94); 3-oxo-5alpha-steroid 4-dehydrogenase (NADP(+)) (EC 1.3.1.22). Genes: SRD5A3 (A0A674J1C9)
  a di-trans,poly-cis-dolichal + NADP(+) = a di-trans,poly-cis-polyprenal + NADPH + H(+) [RHEA:80727]
  17beta-hydroxy-5alpha-androstan-3-one + NADP(+) = testosterone + NADPH + H(+) [RHEA:50820]
  androst-4-ene-3,17-dione + NADPH + H(+) = 5alpha-androstan-3,17-dione + NADP(+) [RHEA:50816]
  a 3-oxo-5alpha-steroid + NADP(+) = a 3-oxo-Delta(4)-steroid + NADPH + H(+) [RHEA:54384]
Other members. Genes: TMTC2 (A0A674HW21), TMTC3 (A0A674I1N6), GALNT15 (A0A674I7Q6), OGT (A0A674IAK9), GALNT18 (A0A674IB33), TMTC1 (A0A674ICV3), ENSTMTG00000004581.1 (A0A674IDR1), EXT1 (A0A674IEC9), OSTC (A0A674IEZ8), GALNT9 (A0A674IFT7), GALNT12 (A0A674IQ40), ALG9 (A0A674IQX3), TUSC3 (A0A674IQX6), RPN1 (A0A674IYX2), DPM3 (A0A674IYZ8), LOC113407930 (A0A674IZQ8), RPN2 (A0A674J831), GALNT8 (A0A674JCZ2), MAGT1 (A0A674JG94), GALNT1 (A0A674JIJ9), ALG8 (A0A674JJU0), GALNT17 (A0A674JJZ5), ENSTMTG00000018095.1 (A0A674JXM9), DPM2 (A0A674K7D6), DDOST (A0A674KAD6), GALNT13 (A0A674KBJ9), TMTC4 (A0A674KHE5)
